536633.7 (emmamglass/ProbioticsAndWomensHealth): Pyrimidine metabolism
Organism: Blautia glucerasea
53 reactions and 52 genes.
The model file names no subsystems; reactions are grouped by the subsystem or pathway that their identifiers have in BiGG, VMH, KEGG or MetaCyc, so a group may be only a fragment of its pathway.
The model names genes by KEGG entries, such as bpb:bpr_I1473. These are probably homologs, not this organism's own genes.

- CMP + ATP + H+ <-> CDP + ADP in the cytosol. Cytidylate Kinase (EC 2.7.4.14, 2.7.4.25), encoded by bpb:bpr_I1473 or rix:RO1_14400 or rum:CK1_07320 or blab:EYS05_16095 or rum:CK1_05350 or emt:CPZ25_005995 or bpro:PMF13cell1_03854.
- CDP + trdrd <-> H2O + dCDP + trdox in the cytosol. 2'-Deoxycytidine diphosphate:oxidized-thioredoxin 2'-oxidoreductase (EC 1.17.4.1), encoded by hdh:G5B40_05200 or oat:OAN307_c37770 or roc:HF520_04790.
- dCMP + ATP + H+ <-> dCDP + ADP in the cytosol. Cytidylate Kinase (EC 2.7.4.14, 2.7.4.25), encoded by bpb:bpr_I1473 or rix:RO1_14400 or rum:CK1_07320 or blab:EYS05_16095 or rum:CK1_05350 or emt:CPZ25_005995 or bpro:PMF13cell1_03854.
- dCTP + Cytidine <-> CMP + H+ + dCDP in the cytosol. dCTP:cytidine 5'-phosphotransferase (EC 2.7.1.48), encoded by rob:CK5_30010 or dfs:HGD76_05400.
- Uridine + dCTP <-> H+ + UMP + dCDP in the cytosol. dCTP:uridine 5'-phosphotransferase (EC 2.7.1.48), encoded by rob:CK5_30010 or dfs:HGD76_05400.
- UMP + ATP + H+ <-> UDP + ADP in the cytosol. Ump Kinase (EC 2.7.4.14, 2.7.4.22, 2.7.4.4), encoded by bpb:bpr_I1473 or rix:RO1_14400 or rum:CK1_07320 or blab:EYS05_16095 or rum:CK1_05350 or emt:CPZ25_005995 or bpro:PMF13cell1_03854 or blab:EYS05_17105.
- H2O + UMP -> Phosphate + Uridine in the cytosol. Rxnqt-4150 (EC 3.1.3.5), encoded by gpa:GPA_27650 or pbd:PBOR_07540 or bcel:BcellWH2_03712 or bana:BARAN1_0251.
- Uridine + Phosphate <-> Uracil + Ribose 1-phosphate in the cytosol. Uridine:Phosphate Alpha-D-Ribosyltransferase (EC 2.4.2.2, 2.4.2.3), encoded by rob:CK5_15040.
- Deoxyuridine + Phosphate <-> Uracil + deoxyribose-1-phosphate in the cytosol. deoxyuridine:orthophosphate 2-deoxy-D-ribosyltransferase (EC 2.4.2.1, 2.4.2.23, 2.4.2.3), encoded by cpy:Cphy_2032 or rob:CK5_15040.
- Uracil + PRPP -> PPi + H+ + UMP in the cytosol. UMP diphosphorylase (EC 2.4.2.9), encoded by rob:CK5_01800.
- ITP + Uridine <-> IDP + H+ + UMP in the cytosol. ITP:uridine 5'-phosphotransferase (EC 2.7.1.48), encoded by rob:CK5_30010 or dfs:HGD76_05400.
- ITP + Cytidine <-> CMP + H+ + IDP in the cytosol. ITP:cytidine 5'-phosphotransferase (EC 2.7.1.48), encoded by rob:CK5_30010 or dfs:HGD76_05400.
- Uridine + dUTP <-> H+ + UMP + dUDP in the cytosol. dUTP:uridine 5'-phosphotransferase (EC 2.7.1.48), encoded by rob:CK5_30010 or dfs:HGD76_05400.
- dGTP + Uridine <-> H+ + UMP + dGDP in the cytosol. dGTP:uridine 5'-phosphotransferase (EC 2.7.1.48), encoded by rob:CK5_30010 or dfs:HGD76_05400.
- GTP + Uridine <-> GDP + H+ + UMP in the cytosol. GTP:uridine 5'-phosphotransferase (EC 2.7.1.48), encoded by rob:CK5_30010 or dfs:HGD76_05400.
- UTP + Uridine <-> UDP + H+ + UMP in the cytosol. UTP:uridine 5'-phosphotransferase (EC 2.7.1.48), encoded by rob:CK5_30010 or dfs:HGD76_05400.
- Uridine + TTP <-> H+ + UMP + dTDP in the cytosol. dTTP:uridine 5'-phosphotransferase (EC 2.7.1.48), encoded by rob:CK5_30010 or dfs:HGD76_05400.
- ATP + Uridine <-> ADP + H+ + UMP in the cytosol. ATP:uridine 5'-phosphotransferase (EC 2.7.1.48), encoded by rob:CK5_30010 or dfs:HGD76_05400.
- dATP + Uridine <-> H+ + UMP + dADP in the cytosol. dATP:uridine 5'-phosphotransferase (EC 2.7.1.48), encoded by rob:CK5_30010 or dfs:HGD76_05400.
- dATP + Cytidine <-> CMP + H+ + dADP in the cytosol. dATP:cytidine 5'-phosphotransferase (EC 2.7.1.48), encoded by rob:CK5_30010 or dfs:HGD76_05400.
- TTP + Cytidine <-> dTDP + CMP + H+ in the cytosol. dTTP:cytidine 5'-phosphotransferase (EC 2.7.1.48), encoded by rob:CK5_30010 or dfs:HGD76_05400.
- dGTP + Cytidine <-> CMP + H+ + dGDP in the cytosol. dGTP:cytidine 5'-phosphotransferase (EC 2.7.1.48), encoded by rob:CK5_30010 or dfs:HGD76_05400.
- UDP + trdrd <-> dUDP + H2O + trdox in the cytosol. 2'-Deoxyuridine 5'-diphosphate:oxidized-thioredoxin (EC 1.17.4.1), encoded by hdh:G5B40_05200 or oat:OAN307_c37770 or roc:HF520_04790.
- dUTP + Cytidine <-> CMP + H+ + dUDP in the cytosol. dUTP:cytidine 5'-phosphotransferase (EC 2.7.1.48), encoded by rob:CK5_30010 or dfs:HGD76_05400.
- NADPH + H+ + trdox <-> NADP + trdrd in the cytosol. Thioredoxin Reductase (Nadph) (EC 1.6.4.5, 1.8.1.9), encoded by myn:MyAD_13165 or blab:EYS05_13040 or rum:CK1_00740 or bprs:CK3_07190 or git:C6V83_10585.
- H2O + H+ + Cytidine <-> NH3 + Uridine in the cytosol. Cytidine Deaminase (EC 3.5.4.5), encoded by ccl:Clocl_1720.
- dUTP + H2O -> dUMP + PPi + 2 H+ in the cytosol. Dutp Pyrophosphatase (EC 3.6.1.19, 3.6.1.23), encoded by ntr:B0W44_04475 or blab:EYS05_09875 or pbq:C3V37_07720 or rob:CK5_29760 or blau:DQQ01_00690.
- H2O + dUMP -> Phosphate + Deoxyuridine in the cytosol. 5'-Nucleotidase (Dump) (EC 3.1.3.5), encoded by gpa:GPA_27650 or pbd:PBOR_07540 or bcel:BcellWH2_03712 or bana:BARAN1_0251.
- H2O + H+ + Deoxycytidine <-> NH3 + Deoxyuridine in the cytosol. Deoxycytidine aminohydrolase (EC 3.5.4.14, 3.5.4.5), encoded by ccl:Clocl_1720.
- 5-10-Methylenetetrahydrofolate + dUMP -> dTMP + Dihydrofolate in the cytosol. 5,10-Methylenetetrahydrofolate:dUMP C-methyltransferase (EC 2.1.1.45), encoded by lis:LIL_12920 or rob:CK5_02960.
- dTMP + H2O -> Thymidine + Phosphate in the cytosol. 5'-nucleotidase (dTMP) (EC 3.1.3.35, 3.1.3.5), encoded by gpa:GPA_27650 or pbd:PBOR_07540 or bcel:BcellWH2_03712 or bana:BARAN1_0251.
- 5-10-Methylenetetrahydrofolate + dUMP + FADH2 <-> FAD + Tetrahydrofolate + dTMP in the cytosol. 5,10-Methylenetetrahydrofolate,Nadph:Dump C-Methyltransferase (EC 2.1.1.148), encoded by cct:CC1_26290.
- H2O + H+ + dCMP <-> NH3 + dUMP in the cytosol. Dcmp Aminohydrolase (EC 3.5.4.12), encoded by rob:CK5_21140.
- 5-Methylcytosine + H2O + H+ <-> Thymine + NH3 in the cytosol. 5-Methylcytosine aminohydrolase (EC 3.5.4.1), encoded by nma:NMA1129.
- H2O + 2 ATP + L-Glutamine + H2CO3 -> 2 ADP + Phosphate + L-Glutamate + 2 H+ + Carbamoylphosphate in the cytosol. CARBPSYN-RXN (EC 6.3.5.5), encoded by rum:CK1_38970 or ctc:CTC_01706 or haxi:HAALTHF_04080n or rum:CK1_38980.
- L-Aspartate + Carbamoylphosphate -> Phosphate + H+ + N-Carbamoyl-L-aspartate in the cytosol. ASPCARBTRANS-RXN (EC 2.1.3.2), encoded by rum:CK1_18400 or blab:EYS05_00605.
- N-Carbamoyl-L-aspartate + H+ <-> H2O + S-Dihydroorotate in the cytosol. Dihydroorotase (EC 3.5.2.3), encoded by blab:EYS05_00060.
- S-Dihydroorotate + NAD <-> Orotate + NADH + H+ in the cytosol. (S)-Dihydroorotate:Nad+ Oxidoreductase (EC 1.3.1.14, 1.3.3.2), encoded by tsu:Tresu_2513 or rob:CK5_10090 or eha:Ethha_0019.
- Orotidylic acid + PPi + H+ <-> PRPP + Orotate in the cytosol. OPRT (EC 2.4.2.10), encoded by rum:CK1_20030.
- H2O + dCMP -> Deoxycytidine + Phosphate in the cytosol. 5'-Nucleotidase (Dcmp) (EC 3.1.3.-, 3.1.3.5), encoded by gpa:GPA_27650 or pbd:PBOR_07540 or bcel:BcellWH2_03712 or bana:BARAN1_0251.
- H2O + CMP -> Cytidine + Phosphate in the cytosol. Cytidine-5'-Monophosphate Phosphohydrolase (EC 3.1.3.5, 3.1.3.91), encoded by gpa:GPA_27650 or pbd:PBOR_07540 or bcel:BcellWH2_03712 or bana:BARAN1_0251.
- UTP + Cytidine <-> UDP + CMP + H+ in the cytosol. UTP:cytidine 5'-phosphotransferase (EC 2.7.1.48), encoded by rob:CK5_30010 or dfs:HGD76_05400.
- ATP + Cytidine <-> ADP + CMP + H+ in the cytosol. ATP:cytidine 5'-phosphotransferase (EC 2.7.1.-, 2.7.1.213, 2.7.1.48), encoded by rob:CK5_30010 or dfs:HGD76_05400.
- GTP + Cytidine <-> GDP + CMP + H+ in the cytosol. GTP:cytidine 5'-phosphotransferase (EC 2.7.1.-, 2.7.1.48), encoded by rob:CK5_30010 or dfs:HGD76_05400.
- H2O + CMP <-> Cytosine + alpha-D-Ribose 5-phosphate in the cytosol. Cytidine-5'-Monophosphate Phosphoribohydrolase (EC 3.2.2.10), encoded by mej:Q7A_599.
- Cytosine + H2O + H+ -> NH3 + Uracil in the cytosol. Cytosine aminohydrolase (EC 3.5.4.1), encoded by nma:NMA1129.
- H+ + Orotidylic acid -> CO2 + UMP in the cytosol. ODCase (EC 4.1.1.23), encoded by rum:CK1_20000.
- Hydrouracil + H2O <-> H+ + 3-Ureidopropanoate in the cytosol. Dihydropyrimidinase (EC 3.5.2.2), encoded by rob:CK5_30520.
- 3-Ureidopropanoate + H2O + 2 H+ -> beta-Alanine + CO2 + NH3 in the cytosol. Beta-ureidopropionase (EC 3.5.1.6), encoded by rbn:RBXJA2T_00395.
- Dihydrothymine + H2O <-> 3-Ureidoisobutyrate + H+ in the cytosol. 5,6-Dihydrothymine amidohydrolase (EC 3.5.2.2), encoded by rob:CK5_30520.
- 3-Ureidoisobutyrate + H2O + 2 H+ -> L-3-Amino-isobutyrate + CO2 + NH3 in the cytosol. 3-Ureidoisobutyrate amidohydrolase (EC 3.5.1.6), encoded by rbn:RBXJA2T_00395.
- H2O + ATP + L-Glutamine + UTP -> ADP + Phosphate + L-Glutamate + CTP + 2 H+ in the cytosol. CTP synthase (EC 6.3.4.2), encoded by blab:EYS05_00735.
- ATP + NH3 + UTP -> ADP + Phosphate + CTP + 2 H+ in the cytosol. Utp:Ammonia Ligase (Adp-Forming) (EC 6.3.4.2), encoded by blab:EYS05_00735.

Genes: cpy:Cphy_2032, rob:CK5_15040, bpb:bpr_I1473, rix:RO1_14400, rum:CK1_07320, blab:EYS05_16095, rum:CK1_05350, emt:CPZ25_005995, bpro:PMF13cell1_03854, blab:EYS05_17105, hdh:G5B40_05200, oat:OAN307_c37770, roc:HF520_04790, ntr:B0W44_04475, blab:EYS05_09875, pbq:C3V37_07720, rob:CK5_29760, blau:DQQ01_00690, nma:NMA1129, rum:CK1_38970, ctc:CTC_01706, haxi:HAALTHF_04080n, rum:CK1_38980, gpa:GPA_27650, pbd:PBOR_07540, bcel:BcellWH2_03712, bana:BARAN1_0251, tsu:Tresu_2513, rob:CK5_10090, eha:Ethha_0019, rob:CK5_30010, dfs:HGD76_05400, myn:MyAD_13165, blab:EYS05_13040, rum:CK1_00740, bprs:CK3_07190, git:C6V83_10585, mej:Q7A_599, rum:CK1_20030, rum:CK1_20000, blab:EYS05_00060, lis:LIL_12920, rob:CK5_02960, rum:CK1_18400, blab:EYS05_00605, rob:CK5_01800, rob:CK5_21140, ccl:Clocl_1720, rbn:RBXJA2T_00395, rob:CK5_30520, cct:CC1_26290, blab:EYS05_00735